MapMan bin: DNA damage response > DNA damage sensing and signalling > DNA damage checkpoint activation > 9-1-1 DNA damage sensor complex > component RAD1-LIKE
Species: Erigeron canadensis
Database: MapMan bin assignment (PLAZA 5.0)
Identifier: 14.1.3.2.2
Parent bin: DNA damage response > DNA damage sensing and signalling > DNA damage checkpoint activation > 9-1-1 DNA damage sensor complex

Genes assigned to this bin (1):
- ECA246G4850
